DNA replication - Borrelia crocidurae
KEGG pathway bcw03030
Organism: Borrelia crocidurae (Prokaryotes > Bacteria > Spirochaetota > Borrelia)
Projected from a reference pathway through KEGG orthologs, so not all of it need apply to this organism.
Class: Genetic Information Processing > Replication and repair

## Genes
  Q7M_560: DNA ligase (NAD+) [K01972; EC 6.5.1.2]
  Q7M_117: replicative DNA helicase [K02314; EC 5.6.2.3]
  Q7M_719: DNA primase [K02316; EC 2.7.7.101]
  Q7M_587: DNA polymerase III subunit alpha [K02337; EC 2.7.7.7]
  Q7M_442: DNA polymerase III subunit beta [K02338; EC 2.7.7.7]
  Q7M_461: DNA polymerase III subunit delta [K02340; EC 2.7.7.7]
  Q7M_51: ribonuclease HII [K03470; EC 3.1.26.4]
